Organism: Oropetium thomaeum
Source: MapMan bin assignment (PLAZA 5.0)

Genes assigned to this bin (1):
- Ot_Chr1_g11230

MapMan bin: RNA biosynthesis > transcriptional regulation > AP2/ERF  transcription factor superfamily > transcription factor (APD1)
Identifier: 15.5.7.4
Parent bin: RNA biosynthesis > transcriptional regulation > AP2/ERF  transcription factor superfamily
